Glycine and Serine Metabolism in Asanoa ishikariensis DSM 44718
Subsystem of EMBL GEMs Asanoa ishikariensis DSM 44718, a genome-scale metabolic model of Asanoa ishikariensis DSM 44718. It holds 10 reactions and 23 genes.
The model file names no subsystems; reactions are grouped by the subsystem or pathway that their identifiers have in BiGG, VMH, KEGG or MetaCyc, so a group may be only a fragment of its pathway.

1. D-serine dehydrogenase (DSERDHr)
   NADP+ + D-Serine <=> 2-Aminomalonate semialdehyde + H+ + NADPH  (cytosol)
   Genes: WP_090791628.1

2. L-serine dehydrogenase (LSERDHr), EC 1.1.1.276
   NADP+ + L-Serine <=> 2-Aminomalonate semialdehyde + H+ + NADPH  (cytosol)
   Genes: WP_090791628.1

3. Glycerate kinase (GLYCK2), EC 2.7.1.31
   ATP + (R)-Glycerate => D-Glycerate 2-phosphate + ADP + H+  (cytosol)
   Genes: WP_090790315.1

4. Phosphoglycerate dehydrogenase (PGCD), EC 1.1.1.95
   3-Phospho-D-glycerate + NAD+ => 3-Phosphohydroxypyruvate + H+ + NADH  (cytosol)
   Genes: WP_090786558.1 or WP_090788902.1 or WP_090793984.1 or WP_090799157.1

5. Phosphoserine transaminase (PSERT), EC 2.6.1.52
   3-Phosphohydroxypyruvate + L-Glutamate => 2-Oxoglutarate + O-Phospho-L-serine  (cytosol)
   Genes: WP_090787203.1

6. Phosphoserine phosphatase (L-serine) (PSP_L), EC 3.1.3.3
   H2O + O-Phospho-L-serine => Phosphate + L-Serine  (cytosol)
   Genes: WP_090788605.1 or WP_090791671.1 or WP_090804347.1

7. Glycine hydroxymethyltransferase, reversible (GHMT2r), EC 2.1.2.1
   L-Serine + 5,6,7,8-Tetrahydrofolate <=> Glycine + H2O + 5,10-Methylenetetrahydrofolate  (cytosol)
   Genes: WP_090793303.1 or WP_090793949.1

8. L-serine deaminase (SERD_L), EC 4.3.1.19
   L-Serine => Ammonium + Pyruvate  (cytosol)
   Genes: WP_090787230.1 or WP_090788321.1 or WP_090791073.1

9. Sarcosine oxidase (SARCOX), EC 1.5.3.1
   H2O + O2 + Sarcosine => Formaldehyde + Glycine + Hydrogen peroxide  (cytosol)
   Genes: WP_090789227.1 or (WP_090799238.1 and WP_090799239.1 and WP_090799240.1 and WP_090799241.1)

10. L-threonine dehydrogenase (THRD), EC 1.1.1.103
   NAD+ + L-Threonine => L-2-Amino-3-oxobutanoate + H+ + NADH  (cytosol)
   Genes: WP_090789766.1 or WP_090800110.1 or WP_090803546.1